A KEGG organism pathway
Organism: Deferribacter desulfuricans (Prokaryotes > Bacteria > Deferribacterota > Deferribacter)
Derived from the reference map by orthology, which does not show that the pathway is active here.

Reaction sequence 1 (genes listed for only part of it):
1) Pyruvate + Thiamin diphosphate => 2-(alpha-Hydroxyethyl)thiamine diphosphate. Reaction R00014. No gene is listed for this step.
2) 2-(alpha-Hydroxyethyl)thiamine diphosphate + Enzyme N6-(lipoyl)lysine => [Dihydrolipoyllysine-residue acetyltransferase] S-acetyldihydrolipoyllysine + Thiamin diphosphate. Reaction R03270. No gene is listed for this step.
3) [Dihydrolipoyllysine-residue acetyltransferase] S-acetyldihydrolipoyllysine <=> Acetyl-CoA + Enzyme N6-(dihydrolipoyl)lysine. Reaction R02569. No gene is listed for this step.
Alternative to steps 1-3: Pyruvate => Acetyl-CoA. Pyruvate + CoA + NAD+ <=> Acetyl-CoA + CO2 + NADH + H+ (R00209, EC 1.2.1.104). Catalysed by dihydrolipoyl dehydrogenase: DEFDS_1513. Alternatively: 2 Reduced ferredoxin + Acetyl-CoA + CO2 + 2 H+ <=> 2 Oxidized ferredoxin + Pyruvate + CoA (R01196, EC 1.2.7.1, 1.2.7.11). Catalysed by 2-oxoglutarate/2-oxoacid ferredoxin oxidoreductase subunit alpha: DEFDS_0634, DEFDS_0923, DEFDS_0805; 2-oxoglutarate/2-oxoacid ferredoxin oxidoreductase subunit beta: DEFDS_0635, DEFDS_0924, DEFDS_0804; pyruvate-ferredoxin/flavodoxin oxidoreductase: DEFDS_0568. Alternatively: Pyruvate + CoA + Oxidized flavodoxin <=> Acetyl-CoA + CO2 + Reduced flavodoxin (R10866, EC 1.2.8.1). Catalysed by pyruvate-ferredoxin/flavodoxin oxidoreductase: DEFDS_0568.
4) Enzyme N6-(dihydrolipoyl)lysine <=> Enzyme N6-(lipoyl)lysine. Enzyme N6-(dihydrolipoyl)lysine + NAD+ <=> Enzyme N6-(lipoyl)lysine + NADH + H+ (R07618, EC 1.8.1.4). Catalysed by dihydrolipoyl dehydrogenase: DEFDS_1513.

Reaction sequence 2:
1) Acetyl-CoA <=> Acetyl phosphate. Acetyl-CoA + Orthophosphate <=> CoA + Acetyl phosphate (R00230, EC 2.3.1.8). Catalysed by phosphate acetyltransferase: pta (DEFDS_1815).
2) Acetyl phosphate <=> Acetate. ATP + Acetate <=> ADP + Acetyl phosphate (R00315, EC 2.7.2.1). Catalysed by acetate kinase: DEFDS_1816.

Reaction sequence 3:
1) (S)-Malate <=> Pyruvate + CO2. (S)-Malate + NADP+ <=> Pyruvate + CO2 + NADPH + H+ (R00216, EC 1.1.1.40). Catalysed by malate dehydrogenase (oxaloacetate-decarboxylating)(NADP+): DEFDS_1074.
2) Pyruvate <=> Phosphoenolpyruvate. ATP + Pyruvate + Orthophosphate <=> AMP + Phosphoenolpyruvate + Diphosphate (R00206, EC 2.7.9.1). Catalysed by pyruvate, orthophosphate dikinase: ppdK (DEFDS_0235).

Further reactions:
Oxaloacetate <=> (S)-Malate. (S)-Malate + NAD+ <=> Oxaloacetate + NADH + H+ (R00342, EC 1.1.1.37). Catalysed by malate dehydrogenase: mdh (DEFDS_0919).
Phosphoenolpyruvate => Pyruvate. ATP + Pyruvate <=> ADP + Phosphoenolpyruvate (R00200, EC 2.7.1.40). Catalysed by pyruvate kinase: DEFDS_1355.
Acetyl phosphate => Acetate. Acetyl phosphate + H2O <=> Acetate + Orthophosphate (R00317, EC 3.6.1.7). Catalysed by acylphosphatase: DEFDS_0637.
Acetate <=> Acetyl adenylate. ATP + Acetate <=> Diphosphate + Acetyl adenylate (R00316, EC 6.2.1.1). Catalysed by acetyl-CoA synthetase: DEFDS_2074, acs (DEFDS_0854).
Acetyl adenylate <=> Acetyl-CoA. Acetyl adenylate + CoA <=> AMP + Acetyl-CoA (R00236, EC 6.2.1.1). Catalysed by acetyl-CoA synthetase: DEFDS_2074, acs.
Acetyl-CoA => Acetoacetyl-CoA. 2 Acetyl-CoA <=> CoA + Acetoacetyl-CoA (R00238, EC 2.3.1.9). Catalysed by acetyl-CoA C-acetyltransferase: DEFDS_1929, DEFDS_1837.
Pyruvate => Oxaloacetate. ATP + Pyruvate + HCO3- <=> ADP + Orthophosphate + Oxaloacetate (R00344, EC 6.4.1.1). Catalysed by pyruvate carboxylase: DEFDS_1275.
Acetyl-CoA => Malonyl-CoA. ATP + Acetyl-CoA + HCO3- <=> ADP + Orthophosphate + Malonyl-CoA (R00742, EC 6.4.1.2). Catalysed by acetyl-CoA carboxylase, biotin carboxylase subunit: accC (DEFDS_0457), DEFDS_1227; acetyl-CoA carboxylase carboxyl transferase subunit alpha: accA (DEFDS_1173); acetyl-CoA carboxylase carboxyl transferase subunit beta: accD (DEFDS_0579); acetyl-CoA carboxylase biotin carboxyl carrier protein: accB (DEFDS_0456).
Acetyl-CoA <=> Acetate. Acetyl-CoA + Propanoate <=> Acetate + Propanoyl-CoA (R00928, EC 2.8.3.1). Catalysed by propionate CoA-transferase: DEFDS_1550.
Acetyl-CoA => alpha-Isopropylmalate. alpha-Isopropylmalate + CoA <=> Acetyl-CoA + 3-Methyl-2-oxobutanoic acid + H2O (R01213, EC 2.3.3.13). Catalysed by 2-isopropylmalate synthase: leuA (DEFDS_1662), DEFDS_1179.
Oxaloacetate <=> Phosphoenolpyruvate. ATP + Oxaloacetate <=> ADP + Phosphoenolpyruvate + CO2 (R00341, EC 4.1.1.49). Catalysed by phosphoenolpyruvate carboxykinase (ATP): pckA (DEFDS_1461).
Phosphoenolpyruvate => Pyruvate. Nucleoside triphosphate + Pyruvate <=> NDP + Phosphoenolpyruvate (R02320, EC 2.7.1.40). Catalysed by pyruvate kinase: DEFDS_1355.
(S)-Malate <=> Fumarate. (S)-Malate <=> Fumarate + H2O (R01082, EC 4.2.1.2). Catalysed by fumarate hydratase, class I: DEFDS_0916; fumarate hydratase subunit beta: DEFDS_0915; fumarate hydratase, class II: fumC (DEFDS_0234).
(S)-Lactate <=> (R)-Lactate (R01450, EC 5.1.2.1). Catalysed by lactate racemase: DEFDS_2142.
Ethanol <=> Acetaldehyde. Ethanol + NAD+ <=> Acetaldehyde + NADH + H+ (R00754, EC 1.1.1.1). Catalysed by alcohol dehydrogenase: DEFDS_0763; alcohol dehydrogenase, propanol-preferring: DEFDS_1932.
(R)-S-Lactoylglutathione => (R)-Lactate. (R)-S-Lactoylglutathione + H2O <=> Glutathione + (R)-Lactate (R01736, EC 3.1.2.6). Catalysed by hydroxyacylglutathione hydrolase: DEFDS_1420, DEFDS_0938.

Compounds on the reference map, across all species:
Pyruvate; Acetyl-CoA; Acetate; Oxaloacetate; Succinate; Formate; Thiamin diphosphate; Phosphoenolpyruvate; Malonyl-CoA; Acetaldehyde; Fumarate; (S)-Malate; (S)-Lactate; Acetyl phosphate; (R)-Lactate; Acetoacetyl-CoA; (S)-Lactaldehyde; Ethanol; Methylglyoxal; (R)-Lactaldehyde; (R)-2-Hydroxybutane-1,2,4-tricarboxylate; (R)-2-Ethylmalate; alpha-Isopropylmalate; Acetylenedicarboxylate; (R)-S-Lactoylglutathione; 2-Hydroxyethylenedicarboxylate; 2-(alpha-Hydroxyethyl)thiamine diphosphate; Acetyl adenylate; 2-Propylmalate; Enzyme N6-(lipoyl)lysine; Enzyme N6-(dihydrolipoyl)lysine; [Dihydrolipoyllysine-residue acetyltransferase] S-acetyldihydrolipoyllysine

Name of this pathway: Pyruvate metabolism - Deferribacter desulfuricans
KEGG pathway ddf00620
Class: Metabolism > Carbohydrate metabolism

Modules complete in this genome:
Phosphate acetyltransferase-acetate kinase pathway, acetyl-CoA => acetate (M00579)
Pyruvate oxidation, pyruvate => acetyl-CoA (M00307)
CAM (Crassulacean acid metabolism), light (M00169)

Related pathways:
Glycolysis / Gluconeogenesis; Citrate cycle (TCA cycle); Fatty acid biosynthesis; Alanine, aspartate and glutamate metabolism; Glycine, serine and threonine metabolism; Valine, leucine and isoleucine biosynthesis; Lysine biosynthesis; Glyoxylate and dicarboxylate metabolism; Propanoate metabolism; Butanoate metabolism; Nicotinate and nicotinamide metabolism
